Lipoprotein biosynthesis (signal peptide cleavage) in Acidiferrobacter thiooxydans

Class: Protein modification. Proteins placed by automatic annotation (unreviewed entries).

Other members. Genes: lspA (C4900_11180, A0A1C2FZJ4)
